Polypeptide chain elongation in Pseudomonas chlororaphis

Class: Protein biosynthesis. Proteins placed by automatic annotation (unreviewed entries).

Other members. Genes: efp (VM99_16005, A0A0G3GFZ8)
